One subsystem of EMBL GEMs Spiroplasma taiwanense CT 1, a genome-scale metabolic model of Spiroplasma taiwanense CT 1: 5 reactions and 3 genes.
The model file names no subsystems; reactions are grouped by the subsystem or pathway that their identifiers have in BiGG, VMH, KEGG or MetaCyc, so a group may be only a fragment of its pathway.

1. DCMP deaminase, EC 3.5.4.12
   DCMP + H+ + H2O <=> DUMP + Ammonium  (cytosol)
   Genes: WP_020834578.1

2. DCTP deaminase, EC 3.5.4.13
   CTP + H+ + H2O => Ammonium + UTP  (cytosol)

3. Pyrimidine-nucleoside phosphorylase (cytosine), EC 2.4.2.2
   Cytosine + Alpha-D-Ribose 1-phosphate => Cytidine + Phosphate  (cytosol)
   Genes: WP_020834571.1

4. ITP:cytidine 5'-phosphotransferase, EC 2.7.1.48
   Cytidine + ITP => CMP + H+ + IDP  (cytosol)
   Genes: WP_020834254.1

5. Uridine kinase (ITP:Uridine), EC 2.7.1.48
   ITP + Uridine => H+ + IDP + UMP  (cytosol)
   Genes: WP_020834254.1

Genes: WP_020834578.1, WP_020834254.1, WP_020834571.1

Subsystem: Pyrimidine metabolism